methylsalicylate degradation

Organism: Setaria italica
Source: SetariaCyc table of 20230103 (computationally predicted pathway/genome database)

Steps:
1. methylsalicylate + H2O => H+ + salicylate + methanol (EC 3.1.1.1; RXNQT-4366)
   enzyme: methylsalicylate esterase, encoded by Seita.5G194600, Seita.5G344200, Seita.5G443200
2. acibenzolar-S-methyl + H2O => acibenzolar + methanol (EC 3.1.1.1; RXN18C3-61)
   no enzyme is linked to this step in the database

Genes (3): Seita.5G194600, Seita.5G344200, Seita.5G443200

Identifier: PWY18C3-24
Pathway class: Metabolic Clusters; Phenylpropanoid Derivative Degradation
Linked pathways: methylsalicylate -> methylsalicylate biosynthesis
Expected taxonomic range: Magnoliopsida
Expected taxonomic range: Magnoliopsida
References: PMID 2088175, 11459065, 7858199, 17746925, 9489012, 12297650, 18631626, 8758979, 8624439, 17108957, 15337097, 17834449, 12837250, 22785561, 22699612, 19820324, 21535470, 25584724, 27303403, 20687805, 19131332, 17916738, 14673096, 12223676, 15668381, 20621100

Summary (from the reference record of this pathway):
The conversion of methylsalicylate to salicylate is part of the systemic acquired resistance (SAR) in plants. Plant defense is based on the interaction between pathogen and host on the molecular level, often referred to as gene-for-gene interaction [PMID 2088175] which elicits a response such as ion flux changes, increased production of reactive oxygen species (ROS) or the release/production of salicylate, nitric oxide and increased expression of pathogen related (PR) genes [PMID 11459065]. The hydroxybenzoate salicylate has been recognized as a stress hormone that functions as a signal in the SAR pathway in plants [PMID 7858199]. It has been proposed to be involved in the activation of plant defensive actions at both the infection as well as distal, uninfected sites, hence acting systemically. Plants attacked by pathogens often accumulate high amounts of salicylate [PMID 17746925]. Salicylate can be metabolized in plants in various ways and may occur as a methylated [PMID 9489012] (see methylsalicylate biosynthesis) or glucose conjugated compound [PMID 12297650] (compare also with phenylpropanoid volatiles glycoconjugation (tomato)). The expression of pathogen related (PR) genes in tobacco when infected with the tobacco mosaic virus (TMV) is similar to PR gene expressions after treatment with exogenous salicylate [PMID 18631626]. At the same time levels of methylsalicylate rise up in response to pathogen invasion. Aside from pathogen infections systemic acquired resistance (SAR) has been reported to be induced by a number of chemicals such as the above mentioned salicylate but also the synthetic compound acibenzolar-S-methyl [PMID 8758979] and at least for local resistance 2,2,2,2'-tetra-fluoroacetophenone [PMID 20687805, 19131332]. The former is widely used in agriculture because of its low toxicological impact on plants compared to commercially used pesticides [PMID 8624439]. The plant immune system is fine-tuned to attacks of pathogens and may respond directly or indirectly in various ways, for instance in form of a hypersensitive response (HR) [PMID 17108957]. There are still many open questions regarding the SAR immune response in plants but a clearer picture of the process has been obtained over the last years (reviewed in [PMID 7858199]). Although salicylate has been reported to be involved in many developmental processes in plants including thermogenesis [PMID 17834449] and stresses of biotic or abiotic nature the main focus of research was upon its role in plant immune responses and respective signaling pathways. The mechanism through which salicylate operates in the SAR immune response appears to be via methylsalicylate, which functions as a mobile signal in the phloem [PMID 17916738] and is re-converted to salicylate at the target issues by the action of the methylsalicylate esterase. The released salicylate then initiates the SAR response and induces the expression of NPR genes [PMID 15337097]. The latter, particularly NPR1 might be induced via redox changes [PMID 12837250] and has also been shown to interact with other NPR genes [PMID 22785561, 22699612]. However, not all immune responses in plants are upregulated in the same way. Some defense related pathways are responsive to salicylate but independent of NPR1 [PMID 19820324, 21535470]. Consequently, salicylate may not act as an receptor in the traditional sense but through many targets in various developmental processes related to biochemistry, physiology and pathology in plants and animals ([PMID 14673096, 25584724] and summarized in [PMID 27303403]). The purified methylsalicylate esterase from Nicotiana tabacum (SABP2) [PMID 12223676] was studied with respect to local and systemic resistance against the tobacco mosaic virus (TMV) [PMID 14673096]. Biochemical and structural research of the protein revealed the high affinity towards salicylate which allows the regulation of the enzyme at distal, unaffected tissues. The catalytic triad characteristic for the α/β hydrolase superfamily (Ser-81, His-238, and Asp-210) was present in SABP2 with Ser-81 being determined as essential for esterase activity [PMID 15668381]. The SABP2 encoded protein was shown to also catalyze the conversion of acibenzolar-S-methyl to acibenzolar. Interestingly, SABP2 silenced plants treated with acibenzolar-S-methyl (ASM) were unable to induce the expression of pathogenesis related (PR) genes, especially PR-1 whereas the same plants treated with the esterase product, i.e. acibenzolar elicit a SAR response. This indicates that the SABP2 encoded methylsalicylate esterase does not act as receptor in the SAR immune response but rather as a biochemical mediator in the SAR signaling pathway [PMID 20621100]. In contrast to tobacco which has very low concentrations of salicylate in non-induced tissues, potato (Solanum tuberosum) contains naturally rather high amounts of salicylate. Nevertheless, the methylsalicyl esterase (MES1) characterized from potato exhibited not only comparable biochemical properties but also, via its catalyzed reaction to form salicylate from methylsalicylate, elicited corresponding immune responses in this plant. In general, silencing of MES1 in Solanum tuberosum resulted in a different SAR, increased the level of methylsalicylate at induced leaves under concurrent decreased levels of salicylate at distal, untreated tissues and diminished the expression of pathogen-related (PR) genes, e.g. PR-1 [PMID 20687805].
